Path2Models BMID000000141317: Starch and sucrose metabolism
Organism: Cenarchaeum symbiosum (strain A)
3 reactions and 3 genes.
The model assigns no subsystems; reactions are grouped by the KEGG pathway of their KEGG reaction, so a group may be only a fragment of its pathway. Arrows are two-way because the pipeline did not curate directions.

reaction | equation | compartment | EC | gene rule | PMID
alpha-D-Glucose 6-phosphate ketol-isomerase | beta-D-fructofuranose 6-phosphate(2-) <=> alpha-D-glucose 6-phosphate(2-) | intracellular | 5.3.1.9 | CENSYa_0590 | -
alpha-D-Glucose 1-phosphate 1,6-phosphomutase | alpha-D-glucose 6-phosphate(2-) <=> alpha-D-glucose 1-phosphate(2-) | intracellular | 5.4.2.10, 5.4.2.2, 5.4.2.5, 5.4.2.6, 5.4.2.8 | CENSYa_0292 | -
ATP:D-fructose 6-phosphotransferase | H(+) + ADP + beta-D-fructofuranose 6-phosphate(2-) <=> beta-D-fructofuranose + ATP | intracellular | 2.7.1.1, 2.7.1.4 | CENSYa_2002 | -